Organism: Halobacillus faecis. Proteins placed by automatic annotation (unreviewed entries).

Sub-pathway: S-adenosyl-L-methionine from L-methionine
Step 1 of 1: methionine adenosyltransferase (EC 2.5.1.6). Genes: metK (HFA01_24880, A0A511WSS7)
  L-methionine + ATP + H2O = S-adenosyl-L-methionine + phosphate + diphosphate [RHEA:21080]

Pathway: S-adenosyl-L-methionine biosynthesis (amino-acid biosynthesis) in Halobacillus faecis.
